Organism: Crystallibacter crystallopoietes. Proteins placed by automatic annotation (unreviewed entries).

Sub-pathway: XMP from IMP
Step 1 of 1: IMP dehydrogenase (EC 1.1.1.205). Genes: guaB (SAMN04489742_3302, A0A1H1F7I8)
  IMP + NAD(+) + H2O = XMP + NADH + H(+) [RHEA:11708]

Pathway: XMP biosynthesis via de novo pathway (purine metabolism) in Crystallibacter crystallopoietes.
